A KEGG organism pathway
Organism: Antechinus flavipes (yellow-footed antechinus) (Eukaryotes > Animals > Mammals > other Metatheria)
Derived from the reference map by orthology, which does not show that the pathway is active here.

Reaction sequence 1:
1) Dolichyl phosphate D-mannose + [Protein]-L-serine => (Man)1 (Ser/Thr)1. Dolichyl phosphate D-mannose + [Protein]-L-serine <=> Dolichyl phosphate + G13027 (R07620, EC 2.4.1.109). Catalysed by dolichyl-phosphate-mannose-protein mannosyltransferase: POMT2 (127549462), POMT1 (127550914).
2) (Man)1 (Ser/Thr)1 => (GlcNAc)1 (Man)1 (Ser/Thr)1. UDP-N-acetyl-D-glucosamine + G13027 <=> UDP + G13087 (R11407, EC 2.4.1.312). Catalysed by protein O-mannose beta-1,4-N-acetylglucosaminyltransferase: POMGNT2 (127564126).
3) (GlcNAc)1 (Man)1 (Ser/Thr)1 => O-mannose core M3. G13087 + UDP-N-acetyl-D-galactosamine <=> O-mannose core M3 + UDP (R12292, EC 2.4.1.313). Catalysed by beta-1,3-N-acetylgalactosaminyltransferase 2: B3GALNT2 (127559638).
4) O-mannose core M3 => Phospho-core M3. O-mannose core M3 + ATP <=> Phospho-core M3 + ADP (R12293, EC 2.7.1.183). Catalysed by glycoprotein-mannosyl O6-kinase: POMK (127548287).
5) New starting compound: CTP + D-Ribitol 5-phosphate => CDP-ribitol. CTP + D-Ribitol 5-phosphate <=> Diphosphate + CDP-ribitol (R02921, EC 2.7.7.40). Catalysed by D-ribitol-5-phosphate cytidylyltransferase: CRPPA (127564192).
6) CDP-ribitol + Phospho-core M3 => (GalNAc)1 (GlcNAc)1 (Man)1 (Rib-ol)1 (P)2 (Ser/Thr)1. Phospho-core M3 + CDP-ribitol <=> G13093 + CMP (R12294, EC 2.7.8.-). Catalysed by fukutin: FKTN (127554972).
7) (GalNAc)1 (GlcNAc)1 (Man)1 (Rib-ol)1 (P)2 (Ser/Thr)1 => (GalNAc)1 (GlcNAc)1 (Man)1 (Rib-ol)2 (P)3 (Ser/Thr)1. G13093 + CDP-ribitol <=> G13094 + CMP (R12295, EC 2.7.8.-). Catalysed by fukutin-related protein: FKRP (127556265).
8) (GalNAc)1 (GlcNAc)1 (Man)1 (Rib-ol)2 (P)3 (Ser/Thr)1 => (GalNAc)1 (GlcNAc)1 (Man)1 (Rib-ol)2 (Xyl)1 (P)3 (Ser/Thr)1. UDP-D-xylose + G13094 <=> UDP + G13095 (R12244, EC 2.4.2.61). Catalysed by alpha-dystroglycan beta1,4-xylosyltransferase: RXYLT1 (127564284).
9) (GalNAc)1 (GlcNAc)1 (Man)1 (Rib-ol)2 (Xyl)1 (P)3 (Ser/Thr)1 => (GalNAc)1 (GlcA)1 (GlcNAc)1 (Man)1 (Rib-ol)2 (Xyl)1 (P)3 (Ser/Thr)1. G13095 + UDP-D-glucuronate <=> G13096 + UDP (R12296, EC 2.4.1.-). Catalysed by beta-1,4-glucuronyltransferase 1: B4GAT1 (127541341).
10) (GalNAc)1 (GlcA)1 (GlcNAc)1 (Man)1 (Rib-ol)2 (Xyl)1 (P)3 (Ser/Thr)1 => (GalNAc)1 (GlcA)1 (GlcNAc)1 (Man)1 (Rib-ol)2 (Xyl)2 (P)3 (Ser/Thr)1. G13096 + UDP-D-xylose <=> G13097 + UDP (R12297, EC 2.4.2.-). Catalysed by glycosyltransferase-like protein LARGE: LARGE1 (127538059), LARGE2 (127540051).
11) (GalNAc)1 (GlcA)1 (GlcNAc)1 (Man)1 (Rib-ol)2 (Xyl)2 (P)3 (Ser/Thr)1 => (GalNAc)1 (GlcA)2 (GlcNAc)1 (Man)1 (Rib-ol)2 (Xyl)2 (P)3 (Ser/Thr)1. G13097 + UDP-D-glucuronate <=> G13098 + UDP (R12298, EC 2.4.1.-). Catalysed by glycosyltransferase-like protein LARGE: LARGE1, LARGE2.

Further reactions:
* (Man)1 (Ser/Thr)1 => (GlcNAc)1 (Man)1 (Ser/Thr)1. UDP-N-acetyl-D-glucosamine + G13027 <=> UDP + G13026 (R07619, EC 2.4.1.-). Catalysed by beta-1,2-N-acetylglucosaminyltransferase: POMGNT1 (127563397).
* (GlcNAc)1 (Man)1 (Ser/Thr)1 => (GlcNAc)2 (Man)1 (Ser/Thr)1. UDP-N-acetyl-D-glucosamine + G13026 <=> UDP + G13028 (R07621, EC 2.4.1.-). Catalysed by mannosyl alpha-1,6-glycoprotein beta-1,6-N-acetyl-glucosaminyltransferase, isozyme B: MGAT5B (127560708).

Other genes on the map:
* B3GAT1 (127554781): galactosylgalactosylxylosylprotein 3-beta-glucuronosyltransferase 1 isoform X1 [K00735; EC 2.4.1.135]
* ST3GAL3 (127563442): CMP-N-acetylneuraminate-beta-1,4-galactoside alpha-2,3-sialyltransferase isoform X1 [K00781; EC 2.4.3.6]
* FUT9 (127562015): 4-galactosyl-N-acetylglucosaminide 3-alpha-L-fucosyltransferase 9 [K03663; EC 2.4.1.152]
* B4GALT1 (127561996): beta-1,4-galactosyltransferase 1 [K07966; EC 2.4.1.22, 2.4.1.90, 2.4.1.38, 2.4.1.-]
* B4GALT2 (127563438): beta-1,4-galactosyltransferase 2 isoform X1 [K07967; EC 2.4.1.22, 2.4.1.90, 2.4.1.38, 2.4.1.-]
* 127558204: beta-1,4-galactosyltransferase 3-like [K07968; EC 2.4.1.90, 2.4.1.38, 2.4.1.-]
* B4GALT3 (127562483): beta-1,4-galactosyltransferase 3 [K07968; EC 2.4.1.90, 2.4.1.38, 2.4.1.-]
* CHST10 (127553753): carbohydrate sulfotransferase 10 isoform X1 [K09674; EC 2.8.2.-]
* B3GAT2 (127561901): galactosylgalactosylxylosylprotein 3-beta-glucuronosyltransferase 2 [K10157; EC 2.4.1.135]

The pathway described above: Mannose type O-glycan biosynthesis - Antechinus flavipes (yellow-footed antechinus)
KEGG pathway afz00515
Class: Metabolism > Glycan biosynthesis and metabolism

Biosynthesis of mammalian O-mannosyl glycans is initiated by the transfer of mannose from mannose-P-Dol to serine or threonine residue, followed by extensions with N-acetylglucosamine (GlcNAc) and galactose (Gal) to generate core M1, M2 and M3 glycans. Core M1 and M2 glycans can then be further attached by fucose residues, sialic acid terminals and sulfatded glucuroinc acid terminals. Core M3 glycan is involved in the synthesis of alpha-dystroglycan, a heavily glycosylated protein found in muscle and brain tissues. Core M3 glycan contains a tandem repeat of ribitol 5-phosphate (Rbo5P) and -alpha3-GlcA-beta3-Xyl- repeating structures. Defects of genes encoding core glycans and modified core M3 glycans are associated with various congenital diseases, such as muscular dystrophies caused by reduced O-mannosylation of alpha-dystroglycan in skeletal muscles.

Modules complete in this genome:
* O-glycan biosynthesis, mannose type (core M3) (M00872)
